# Teichoic acid biosynthesis - Hymenobacter swuensis
KEGG pathway hsw00552
Organism: Hymenobacter swuensis (Prokaryotes > Bacteria > Bacteroidota > Hymenobacter)
Genes are placed on KEGG's reference pathway by orthology. The organism may not use every step.
Class: Metabolism > Glycan biosynthesis and metabolism

Teichoic acids (TAs) are a class of cell surface glycopolymers found in the cell wall of Gram-positive bacteria. They are anionic polymers consisting of glycerol phosphate (GroP) or ribitol phosphate (RboP) repeat units linked by phosphodiester bonds. There are two types of teichoic acids: wall teichoic acid (WTA), which is attached to peptidoglycan by a disaccharide linkage unit, and lipoteichoic acid (LTA), which is attached to the plasma membrane by the Glc-DAG anchor. The repat units of both WTA and LTA may further be modified by glycosyl residues and/or D-alanine esters, generating structural variations.

Reactions:
* di-trans,poly-cis-Undecaprenyl diphosphate => di-trans,poly-cis-Undecaprenyl phosphate. di-trans,poly-cis-Undecaprenyl diphosphate + H2O <=> di-trans,poly-cis-Undecaprenyl phosphate + Orthophosphate (R05627, EC 3.6.1.27). Catalysed by undecaprenyl-diphosphatase: Hsw_3083; undecaprenyl-diphosphatase: Hsw_2294.
* UDP-N-acetyl-D-glucosamine + di-trans,poly-cis-Undecaprenyl phosphate => N-Acetyl-alpha-D-glucosaminyl-diphospho-ditrans,octacis-undecaprenol. UDP-N-acetyl-D-glucosamine + di-trans,poly-cis-Undecaprenyl phosphate <=> N-Acetyl-alpha-D-glucosaminyl-diphospho-ditrans,octacis-undecaprenol + UMP (R12859, EC 2.7.8.33). Catalysed by UDP-GlcNAc:undecaprenyl-phosphate/decaprenyl-phosphate GlcNAc-1-phosphate transferase: Hsw_0269.
* N-Acetyl-alpha-D-glucosaminyl-diphospho-ditrans,octacis-undecaprenol + UDP-N-acetyl-D-mannosamine => N-Acetyl-beta-D-mannosaminyl-(1->4)-N-acetyl-alpha-D-glucosaminyl-diphospho-ditrans,octacis-undecaprenol. UDP-N-acetyl-D-mannosamine + N-Acetyl-alpha-D-glucosaminyl-diphospho-ditrans,octacis-undecaprenol <=> N-Acetyl-beta-D-mannosaminyl-(1->4)-N-acetyl-alpha-D-glucosaminyl-diphospho-ditrans,octacis-undecaprenol + UDP (R06129, EC 2.4.1.187). Catalysed by N-acetylglucosaminyldiphosphoundecaprenol N-acetyl-beta-D-mannosaminyltransferase: Hsw_2797.
